One subsystem of EMBL GEMs Kribbella catacumbae DSM 19601, a genome-scale metabolic model of Kribbella catacumbae DSM 19601: 11 reactions and 5 genes.
The model file names no subsystems; reactions are grouped by the subsystem or pathway that their identifiers have in BiGG, VMH, KEGG or MetaCyc, so a group may be only a fragment of its pathway.

1. N-Acetylneuraminate pyruvate-lyase, EC 2.5.1.56
   N-Acetyl-D-mannosamine + H2O + Phosphoenolpyruvate -> N-Acetylneuraminate + Phosphate  (cytosol)
   Genes: WP_020392748.1

2. Murein D,D-carboxypeptidase (murein5p3p) (periplasm), EC 3.4.16.4
   H2O + Two linked disacharide pentapeptide and tripeptide murein units (uncrosslinked, middle of chain) -> D-Alanine + Two linked disacharide tetrapeptide and tripeptide murein units (uncrosslinked, middle of chain)  (periplasm)
   Genes: WP_083933422.1

3. Murein polymerizing transglycosylase
   2 Undecaprenyl-diphospho-N-acetylmuramoyl-(N-acetylglucosamine)-L-ala-D-glu-meso-2,6-diaminopimeloyl-D-ala-D-ala [cytosol] -> 2 H+ [cytosol] + 2 Undecaprenyl diphosphate [cytosol] + Two linked disacharide pentapeptide murein units (uncrosslinked, middle of chain) [periplasm]
   Genes: WP_020387377.1 or WP_020391286.1

4. Murein crosslinking transpeptidase 1A:(A2pm->D-ala) (periplasm)
   Two linked disacharide pentapeptide murein units (uncrosslinked, middle of chain) -> D-Alanine + Two disacharide linked murein units, pentapeptide crosslinked tetrapeptide (A2pm->D-ala) (middle of chain)  (periplasm)
   Genes: WP_020393075.1

5. Murein D,D-carboxypeptidase (murein5px4p) (periplasm), EC 3.4.16.4
   H2O + Two disacharide linked murein units, pentapeptide crosslinked tetrapeptide (A2pm->D-ala) (middle of chain) -> D-Alanine + Two disacharide linked murein units, tetrapeptide corsslinked tetrapeptide (A2pm->D-ala) (middle of chain)  (periplasm)
   Genes: WP_083933422.1

6. Murein crosslinking transpeptidase 1B:(A2pm->A2pm) (periplasm)
   Two linked disacharide pentapeptide murein units (uncrosslinked, middle of chain) -> D-Alanyl-D-alanine + Two disacharide linked murein units, pentapeptide corsslinked tripeptide (A2pm->A2pm) (middle of chain)  (periplasm)
   Genes: WP_020393075.1

7. Murein D,D-carboxypeptidase (murein5p5p) (periplasm), EC 3.4.16.4
   H2O + Two linked disacharide pentapeptide murein units (uncrosslinked, middle of chain) -> D-Alanine + Two linked disacharide pentapeptide and tetrapeptide murein units (uncrosslinked, middle of chain)  (periplasm)
   Genes: WP_083933422.1

8. Murein D,D-carboxypeptidase (murein5p4p) (periplasm), EC 3.4.16.4
   H2O + Two linked disacharide pentapeptide and tetrapeptide murein units (uncrosslinked, middle of chain) -> D-Alanine + Two linked disacharide tetrapeptide murein units (uncrosslinked, middle of chain)  (periplasm)
   Genes: WP_083933422.1

9. Murein polymerizing transglycosylase 2 (three linked units)
   Undecaprenyl-diphospho-N-acetylmuramoyl-(N-acetylglucosamine)-L-ala-D-glu-meso-2,6-diaminopimeloyl-D-ala-D-ala [cytosol] + Two linked disacharide pentapeptide murein units (uncrosslinked, middle of chain) [periplasm] -> H+ [cytosol] + Undecaprenyl diphosphate [cytosol] + Three linked disacharide pentapeptide murein units (uncrosslinked, middle of chain) [periplasm]

10. Murein crosslinking transpeptidase 1A:(A2pm->D-ala) (periplasm)
   Three linked disacharide pentapeptide murein units (uncrosslinked, middle of chain) -> 2 D-Alanine + Three disacharide linked murein units (pentapeptide crosslinked tetrapeptide (A2pm->D-ala) tetrapeptide corsslinked tetrapeptide (A2pm->D-ala)) (middle of chain)  (periplasm)
   Genes: WP_020393075.1

11. Murein D,D-carboxypeptidase (murein5px4px4p) (periplasm), EC 3.4.16.4
   H2O + Three disacharide linked murein units (pentapeptide crosslinked tetrapeptide (A2pm->D-ala) tetrapeptide corsslinked tetrapeptide (A2pm->D-ala)) (middle of chain) -> D-Alanine + Three disacharide linked murein units (tetrapeptide crosslinked tetrapeptide (A2pm->D-ala) & tetrapeptide corsslinked tetrapeptide (A2pm->D-ala)) (middle of chain)  (periplasm)
   Genes: WP_083933422.1

Subsystem: Murein Biosynthesis